Organism: Setaria italica
Source: SetariaCyc table of 20230103 (computationally predicted pathway/genome database)

Reaction steps:
1. a (1→4)-β-D-xylan + n H2O => n (1->4)-β-D-xylan oligosaccharide (EC 3.2.1.8)
   enzyme: endo-1,4-β-xylanase, encoded by Seita.5G092200, Seita.5G092000, Seita.5G215100, Seita.9G273800, Seita.9G500900, Seita.9G286500, Seita.9G472200, Seita.9G501000, Seita.9G501400, Seita.9G273700, Seita.9G142600, Seita.3G068800, Seita.3G262600, Seita.2G125200
2. a (1->4)-β-D-xylan oligosaccharide + n H2O => n β-D-xylopyranose (EC 3.2.1.37)
   enzyme: 1,4-β-xylosidase, encoded by Seita.5G088500, Seita.5G029100, Seita.1G323200, Seita.6G173100, Seita.7G257800, Seita.7G178100, Seita.8G206900, Seita.8G107200, Seita.8G230400, Seita.8G230000, Seita.8G229800, Seita.8G107300, Seita.8G106400, Seita.2G220800

Genes (28): Seita.5G092200, Seita.5G092000, Seita.5G215100, Seita.9G273800, Seita.9G500900, Seita.9G286500, Seita.9G472200, Seita.9G501000, Seita.9G501400, Seita.9G273700, Seita.9G142600, Seita.3G068800, Seita.3G262600, Seita.2G125200, Seita.5G088500, Seita.5G029100, Seita.1G323200, Seita.6G173100, Seita.7G257800, Seita.7G178100, Seita.8G206900, Seita.8G107200, Seita.8G230400, Seita.8G230000, Seita.8G229800, Seita.8G107300, Seita.8G106400, Seita.2G220800

Pathway name: (1,4)-β-D-xylan degradation

Identifier: PWY-6717
Pathway class: Glycan Degradation; Xylan Degradation
Evidence in the reference record: computational

Summary (from the reference record of this pathway):
Xylan is found in the cell walls of plants and some green and red algae, and is the major constituent of hemicellulose. By far the more common type of xylan is a (1→4)-β-D-xylan, a linear polymer of β-D-xylopyranose residues linked by (1→4) glycosidic bonds. This polysaccharide backbone is often decorated by additional sugars, forming complex polymers such as arabinoxylan and glucuronoxylan. Arabinoxylans have been identified in wheat, rye, barley, oat, rice, sorghum, as well as in some other plants: pangola grass, bamboo shoots and rye grass. Glucuronoxylans and glucuronoarabinoxylans are located mainly in the secondary wall and function as an adhesive by forming covalent and non-covalent bonds with lignin, cellulose and other polymers essential to the integrity of the cell wall. Angiosperm (hardwood) glucuronoxylans also have a high rate of substitution (70–80%) by acetyl groups, at position 2 and/or 3 of the β-D-xylopyranosyl The degradation of cell wall is immensely important in industrial production as a supplement in animal feed, food and beverages, textiles, bleaching and production of biofuels. The main enzymes involved in xylan degradation are the xylanases. These enzymes are produced mainly by microorganisms that break down plant cell walls, but are also present in marine algae, protozoans, crustaceans, insects, snails and seeds of land plants [PMID 9118232]. The principle source of xylanases for the industry are filamentous fungi, since they secrete these enzymes into the medium and their xylanase levels are very high [PMID 15944805]. In recent years there has been a focus on xylanases from extremophiles that can withstand high temperatures and extreme pH found during industrial processes [PMID 21120468]. Due to the complex structure of xylan polymers, degradation requires a number of different types of enzymes working in tandem. These include endoxylanases (EC 3.2.1.8, endo-1,4-β-xylanase; EC 3.2.1.136, glucuronoarabinoxylan endo-1,4-β-xylanase), β-xylosidases (EC 3.2.1.156, oligosaccharide reducing-end xylanase; EC 3.2.1.37, xylan 1,4-β-xylosidase), ferulate esterases (EC 3.1.1.73), acetylxylan esterases (EC 3.1.1.72), α-glucuronidases (EC 3.2.1.139), arabinases (EC 3.2.1.99 and arabinofuranosidases (EC 3.2.1.55).
